L-threonine biosynthesis in Novosphingobium kunmingense

Class: Amino-acid biosynthesis. Proteins placed by automatic annotation (unreviewed entries).

Sub-pathway: L-threonine from L-aspartate
Step 1 of 5: aspartate kinase (EC 2.7.2.4). Genes: B0I00_2227 (A0A2N0H6S4)
  L-aspartate + ATP = 4-phospho-L-aspartate + ADP [RHEA:23776]
Step 2 of 5: aspartate-semialdehyde dehydrogenase (EC 1.2.1.11). Genes: asd (B0I00_1461, A0A2N0HJV3), asd (B0I00_0174, A0A2N0I1C4)
  L-aspartate 4-semialdehyde + phosphate + NADP(+) = 4-phospho-L-aspartate + NADPH + H(+) [RHEA:24284]
Step 4 of 5: homoserine kinase (EC 2.7.1.39). Genes: thrB (B0I00_1755, A0A2N0HKT3)
  L-homoserine + ATP = O-phospho-L-homoserine + ADP + H(+) [RHEA:13985]
Step 5 of 5: threonine synthase (EC 4.2.3.1). Genes: B0I00_1182 (A0A2N0I471)
  O-phospho-L-homoserine + H2O = L-threonine + phosphate [RHEA:10840]

Not placed at a step:
Other members. Genes: B0I00_2842 (A0A2N0H5L2)
